L-kynurenine degradation in Virgibacillus chiguensis

Class: Amino-acid degradation. Proteins placed by automatic annotation (unreviewed entries).

Sub-pathway: L-alanine and anthranilate from L-kynurenine
Step 1 of 1: kynureninase (EC 3.7.1.3). Genes: kynU (SAMN05421807_11445, A0A1M5VYQ4)
  L-kynurenine + H2O = anthranilate + L-alanine + H(+) [RHEA:16813]
  3-hydroxy-L-kynurenine + H2O = 3-hydroxyanthranilate + L-alanine + H(+) [RHEA:25143]
